# RNA biosynthesis > RNA polymerase II-dependent transcription > transcription co-activation > TFIId complex > component TAF15

Organism: Secale cereale
Source: MapMan bin assignment (PLAZA 5.0)

Genes assigned to this bin (2):
- GWHGASIY001591
- GWHGASIY025813

Identifier: 15.3.4.2.10
Parent bin: RNA biosynthesis > RNA polymerase II-dependent transcription > transcription co-activation > TFIId complex
